# C5-Branched dibasic acid metabolism - Rugamonas sp. DEMB1
KEGG pathway rug00660
Organism: Rugamonas sp. DEMB1 (Prokaryotes > Bacteria > Betaproteobacteria > Rugamonas)
Genes are placed on KEGG's reference pathway by orthology. The organism may not use every step.
Class: Metabolism > Carbohydrate metabolism

Isoleucine biosynthesis, pyruvate => 2-oxobutanoate (module M00535, partly present)
1. Pyruvate => (R)-2-Methylmalate. Reaction R07399. No gene is listed for this step.
2. (R)-2-Methylmalate <=> 2-Methylmaleate. (R)-2-Methylmalate <=> 2-Methylmaleate + H2O (R03896, EC 4.2.1.35). Catalysed by 3-isopropylmalate/(R)-2-methylmalate dehydratase large subunit: leuC (QC826_06535); 3-isopropylmalate/(R)-2-methylmalate dehydratase small subunit: leuD (QC826_06545).
3. 2-Methylmaleate <=> D-erythro-3-Methylmalate. 2-Methylmaleate + H2O <=> D-erythro-3-Methylmalate (R03898, EC 4.2.1.35). Catalysed by 3-isopropylmalate/(R)-2-methylmalate dehydratase large subunit: leuC; 3-isopropylmalate/(R)-2-methylmalate dehydratase small subunit: leuD.
4. D-erythro-3-Methylmalate <=> 2-Oxobutanoate. 2-Oxobutanoate + CO2 + NADH + H+ <=> D-erythro-3-Methylmalate + NAD+ (R00994, EC 1.1.1.85). Catalysed by 3-isopropylmalate dehydrogenase: leuB (QC826_06550).

Further reactions
Pyruvate => (S)-2-Acetolactate. (S)-2-Acetolactate + CO2 <=> 2 Pyruvate (R00226, EC 2.2.1.6). Catalysed by acetolactate synthase I/II/III large subunit: QC826_07870, QC826_14785, QC826_24245; acetolactate synthase I/III small subunit: ilvN (QC826_07875).
Itaconate <=> Itaconyl-CoA. ATP + Itaconate + CoA <=> ADP + Orthophosphate + Itaconyl-CoA (R02404, EC 6.2.1.5). Catalysed by succinyl-CoA synthetase alpha subunit: sucD (QC826_01530); succinyl-CoA synthetase beta subunit: sucC (QC826_01525).
